L-leucine biosynthesis in Carnobacterium alterfunditum

Class: Amino-acid biosynthesis. Proteins placed by automatic annotation (unreviewed entries).

Sub-pathway: L-leucine from 3-methyl-2-oxobutanoate
Step 4 of 4: branched-chain-amino-acid transaminase (EC 2.6.1.42). Genes: SAMN05878443_0386 (A0A1N6F413)
  L-isoleucine + 2-oxoglutarate = (S)-3-methyl-2-oxopentanoate + L-glutamate [RHEA:24801]
  L-leucine + 2-oxoglutarate = 4-methyl-2-oxopentanoate + L-glutamate [RHEA:18321]
  L-valine + 2-oxoglutarate = 3-methyl-2-oxobutanoate + L-glutamate [RHEA:24813]
